L-lysine biosynthesis via DAP pathway in Flavobacterium araucananum

Class: Amino-acid biosynthesis. Proteins placed by automatic annotation (unreviewed entries).

Sub-pathway: (S)-tetrahydrodipicolinate from L-aspartate
Step 1 of 4: aspartate kinase (EC 2.7.2.4). Genes: B0A64_13975 (A0A227P6A6)
  L-aspartate + ATP = 4-phospho-L-aspartate + ADP [RHEA:23776]
Step 1 of 4: aspartate kinase (EC 2.7.2.4); homoserine dehydrogenase (EC 1.1.1.3). Genes: B0A64_02020 (A0A227PJI0)
  L-aspartate + ATP = 4-phospho-L-aspartate + ADP [RHEA:23776]
  L-homoserine + NAD(+) = L-aspartate 4-semialdehyde + NADH + H(+) [RHEA:15757]
  L-homoserine + NADP(+) = L-aspartate 4-semialdehyde + NADPH + H(+) [RHEA:15761]
Step 1 of 4: aspartate kinase (EC 2.7.2.4); homoserine dehydrogenase (EC 1.1.1.3). Genes: B0A64_10705 (A0A227P9G7)
  L-aspartate + ATP = 4-phospho-L-aspartate + ADP [RHEA:23776]
  L-homoserine + NADP(+) = L-aspartate 4-semialdehyde + NADPH + H(+) [RHEA:15761]
  L-homoserine + NAD(+) = L-aspartate 4-semialdehyde + NADH + H(+) [RHEA:15757]
Step 2 of 4: aspartate-semialdehyde dehydrogenase (EC 1.2.1.11). Genes: asd (B0A64_01145, A0A227PJE0)
  L-aspartate 4-semialdehyde + phosphate + NADP(+) = 4-phospho-L-aspartate + NADPH + H(+) [RHEA:24284]
Step 3 of 4: 4-hydroxy-tetrahydrodipicolinate synthase (EC 4.3.3.7). Genes: dapA (B0A64_22155, A0A227NMW8)
  L-aspartate 4-semialdehyde + pyruvate = (2S,4S)-4-hydroxy-2,3,4,5-tetrahydrodipicolinate + H2O + H(+) [RHEA:34171]
Step 4 of 4: 4-hydroxy-tetrahydrodipicolinate reductase (EC 1.17.1.8). Genes: dapB (B0A64_05550, A0A227PH49)
  (S)-2,3,4,5-tetrahydrodipicolinate + NAD(+) + H2O = (2S,4S)-4-hydroxy-2,3,4,5-tetrahydrodipicolinate + NADH + H(+) [RHEA:35323]
  (S)-2,3,4,5-tetrahydrodipicolinate + NADP(+) + H2O = (2S,4S)-4-hydroxy-2,3,4,5-tetrahydrodipicolinate + NADPH + H(+) [RHEA:35331]

Sub-pathway: DL-2,6-diaminopimelate from LL-2,6-diaminopimelate
Step 1 of 1: diaminopimelate epimerase (EC 5.1.1.7). Genes: dapF (B0A64_24235, A0A227NF61)
  (2S,6S)-2,6-diaminopimelate = meso-2,6-diaminopimelate [RHEA:15393]

Sub-pathway: L-lysine from DL-2,6-diaminopimelate
Step 1 of 1: diaminopimelate decarboxylase (EC 4.1.1.20). Genes: lysA (B0A64_08035, A0A227PBW1)
  meso-2,6-diaminopimelate + H(+) = L-lysine + CO2 [RHEA:15101]
